Predicted complex ANK3-MAPK8IP1-MAPK8IP2
Organism: Homo sapiens
Complex Portal accession: CPX-13772

Components:
1. ANK3 (Ankyrin-3, UniProt Q12955)
2. MAPK8IP2 (C-Jun-amino-terminal kinase-interacting protein 2, UniProt Q13387)
3. MAPK8IP1 (C-Jun-amino-terminal kinase-interacting protein 1, UniProt Q9UQF2)

hu.MAP: huMAP3_06768.1
Evidence: machine learning method evidence used in automatic assertion (ECO:0008004)